FMN biosynthesis in Aeromicrobium phoceense

Class: Cofactor biosynthesis. Proteins placed by automatic annotation (unreviewed entries).

Sub-pathway: FMN from riboflavin (ATP route)
Step 1 of 1: riboflavin kinase (EC 2.7.1.26); FAD synthase (EC 2.7.7.2). Genes: H1W00_09350 (A0A838XJ91)
  riboflavin + ATP = FMN + ADP + H(+) [RHEA:14357]
  FMN + ATP + H(+) = FAD + diphosphate [RHEA:17237]
